Organism: Psittacicella melopsittaci. Proteins placed by automatic annotation (unreviewed entries).

Sub-pathway: CDP-diacylglycerol from sn-glycerol 3-phosphate
Step 1 of 3: glycerol-3-phosphate 1-O-acyltransferase (EC 2.3.1.15). Genes: CJP74_05405 (A0A3A1Y7X9)
  sn-glycerol 3-phosphate + an acyl-CoA = a 1-acyl-sn-glycero-3-phosphate + CoA [RHEA:15325]
Step 2 of 3: 1-acylglycerol-3-phosphate O-acyltransferase (EC 2.3.1.51). Genes: CJP74_04635 (A0A3A1Y269)
  a 1-acyl-sn-glycero-3-phosphate + an acyl-CoA = a 1,2-diacyl-sn-glycero-3-phosphate + CoA [RHEA:19709]
Step 3 of 3: phosphatidate cytidylyltransferase (EC 2.7.7.41). Genes: CJP74_02810 (A0A3A1Y4A5)
  a 1,2-diacyl-sn-glycero-3-phosphate + CTP + H(+) = a CDP-1,2-diacyl-sn-glycerol + diphosphate [RHEA:16229]

Pathway: CDP-diacylglycerol biosynthesis (phospholipid metabolism) in Psittacicella melopsittaci.
